One subsystem of EMBL GEMs Amphritea atlantica DSM 18887, a genome-scale metabolic model of Amphritea atlantica DSM 18887: 6 reactions and 3 genes.
The model file names no subsystems; reactions are grouped by the subsystem or pathway that their identifiers have in BiGG, VMH, KEGG or MetaCyc, so a group may be only a fragment of its pathway.

1. Acyl Carrier Protein Synthase, EC 3.6.1.-
   CoA + H2O -> 2 H+ + Pantetheine 4'-phosphate + Adenosine 3',5'-bisphosphate  (cytosol)
   Genes: WP_091355163.1

2. Hydroxymethylpyrimidine kinase (CTP)
   4-Amino-5-hydroxymethyl-2-methylpyrimidine + CTP -> 4-Amino-2-methyl-5-phosphomethylpyrimidine + CDP + H+  (cytosol)
   Genes: WP_091359708.1

3. Hydroxymethylpyrimidine kinase (UTP)
   4-Amino-5-hydroxymethyl-2-methylpyrimidine + UTP -> 4-Amino-2-methyl-5-phosphomethylpyrimidine + H+ + UDP  (cytosol)
   Genes: WP_091359708.1

4. Hydroxymethylpyrimidine kinase (GTP)
   4-Amino-5-hydroxymethyl-2-methylpyrimidine + GTP -> 4-Amino-2-methyl-5-phosphomethylpyrimidine + GDP + H+  (cytosol)
   Genes: WP_091359708.1

5. 5,10-methylenetetrahydrofolate reductase (FADH2), EC 1.7.99.5
   FADH2 + H+ + 5,10-Methylenetetrahydrofolate -> 5-Methyltetrahydrofolate + FAD  (cytosol)

6. Phosphopantothenate-cysteine ligase, EC 6.3.2.5
   D-4'-Phosphopantothenate + CTP + L-Cysteine -> N-((R)-4-Phosphopantothenoyl)-L-cysteine + CDP + H+ + Phosphate  (cytosol)
   Genes: WP_091359730.1

Genes: WP_091355163.1, WP_091359708.1, WP_091359730.1

Subsystem: Vitamins and Cofactor Biosynthesis